Protein homeostasis > ubiquitin-proteasome system > ubiquitin-fold protein deconjugation > RUB deconjugation > COP9 signalosome complex > component CSN5
Populus trichocarpa, MapMan bin assignment (PLAZA 5.0)

Identifier: 19.2.3.3.1.5
Parent bin: Protein homeostasis > ubiquitin-proteasome system > ubiquitin-fold protein deconjugation > RUB deconjugation > COP9 signalosome complex

Genes assigned to this bin (2):
- LOC18100758 (COP9 signalosome complex subunit 5a)
- LOC7458739 (COP9 signalosome complex subunit 5a)
